Organism: Aeromonas lusitana. Proteins placed by automatic annotation (unreviewed entries).

Sub-pathway: dUMP from dCTP (dUTP route)
Step 1 of 2: dCTP deaminase (EC 3.5.4.13). Genes: dcd (CUC44_01940, A0A2M8HDS8)
  dCTP + H2O + H(+) = dUTP + NH4(+) [RHEA:22680]
Step 2 of 2: dUTP diphosphatase (EC 3.6.1.23). Genes: dut (CUC44_19080, A0A2M8H4V0)
  dUTP + H2O = dUMP + diphosphate + H(+) [RHEA:10248]

Pathway: dUMP biosynthesis (pyrimidine metabolism) in Aeromonas lusitana.
